# Pentose phosphate pathway - Bradyrhizobium dasycarpae
KEGG pathway bdy00030
Organism: Bradyrhizobium dasycarpae (Prokaryotes > Bacteria > Alphaproteobacteria > Bradyrhizobium)
Projected from a reference pathway through KEGG orthologs, so not all of it need apply to this organism.
Only part of this genome's gene assignments is listed here.
Class: Metabolism > Carbohydrate metabolism

Pentose phosphate pathway, oxidative phase, glucose-6P => ribulose-5P (module M00006, partly present):
1. beta-D-Glucose 6-phosphate => D-Glucono-1,5-lactone 6-phosphate. Reaction R02736 or R10907.
2. D-Glucono-1,5-lactone 6-phosphate => 6-Phospho-D-gluconate. D-Glucono-1,5-lactone 6-phosphate + H2O <=> 6-Phospho-D-gluconate (R02035, EC 3.1.1.31). Catalysed by 6-phosphogluconolactonase: pgl (ACETMP_30140).
3. 6-Phospho-D-gluconate => D-Ribulose 5-phosphate. 6-Phospho-D-gluconate + NADP+ <=> D-Ribulose 5-phosphate + CO2 + NADPH + H+ (R01528, EC 1.1.1.44). Catalysed by 6-phosphogluconate dehydrogenase: gnd (ACETMP_30150). Alternatively: 6-Phospho-D-gluconate + NAD+ <=> D-Ribulose 5-phosphate + CO2 + NADH + H+ (R10221, EC 1.1.1.343). Catalysed by 6-phosphogluconate dehydrogenase: gnd.

Further reactions:
- D-Ribulose 5-phosphate <=> D-Ribose 5-phosphate. D-Ribose 5-phosphate <=> D-Ribulose 5-phosphate (R01056, EC 5.3.1.6). Catalysed by ribose 5-phosphate isomerase A: rpiA (ACETMP_11170).
- 2-Dehydro-3-deoxy-6-phospho-D-gluconate <=> D-Glyceraldehyde 3-phosphate + Pyruvate (R05605, EC 4.1.2.14). Catalysed by 2-dehydro-3-deoxyphosphogluconate aldolase / (4S)-4-hydroxy-2-oxoglutarate aldolase: eda (ACETMP_10490).
- D-Glucono-1,5-lactone => D-Gluconic acid. D-Glucono-1,5-lactone + H2O <=> D-Gluconic acid (R01519, EC 3.1.1.17). Catalysed by gluconolactonase: ACETMP_12995, ACETMP_13645.
- alpha-D-Ribose 1-phosphate <=> D-Ribose 5-phosphate (R01057, EC 5.4.2.2). Catalysed by phosphoglucomutase: pgm (ACETMP_15775).

Modules complete in this genome:
- Pentose phosphate pathway, non-oxidative phase, fructose-6P => ribose-5P (M00007)
